L-threonine degradation via oxydo-reductase pathway in Candidatus [Bacteroides] periocalifornicus

Class: Amino-acid degradation. Proteins placed by automatic annotation (unreviewed entries).

Sub-pathway: glycine from L-threonine
Step 2 of 2: glycine C-acetyltransferase (EC 2.3.1.29). Genes: kbl (AL399_03350, A0A0Q4AYH2)
  glycine + acetyl-CoA = (2S)-2-amino-3-oxobutanoate + CoA [RHEA:20736]
